Transport in Companilactobacillus allii
Subsystem of Lactobacillus sp. WiKim39 strain WiKim39 (Tjmoutinho/Lactobacillus), a genome-scale metabolic model of Companilactobacillus allii. It holds 104 reactions and 105 genes.
The model file names no subsystems; reactions are grouped by the subsystem or pathway that their identifiers have in BiGG, VMH, KEGG or MetaCyc, so a group may be only a fragment of its pathway.

1. hydrogenase (ubiquinone-8: 2 protons) (rxn10118_c), EC 1.18.99.1
   2 H+ [cytosol] + H2 [cytosol] + Ubiquinone-8 [cytosol] -> 2 H+ [extracellular] + Ubiquinol-8 [cytosol]
   Genes: 1847728_._3_._peg_._556

2. L-methionine R-oxide transport via ABC system (rxn05614_c)
   H2O [cytosol] + ATP [cytosol] + L-methionine R-oxide [extracellular] -> ADP [cytosol] + Phosphate [cytosol] + H+ [cytosol] + L-methionine R-oxide [cytosol]
   Genes: (1847728_._3_._peg_._1368 or 1847728_._3_._peg_._2480 or 1847728_._3_._peg_._2484) and 1847728_._3_._peg_._2481

3. Lead (Pb+2) ABC transporter (rxn10344_c)
   H2O [cytosol] + ATP [cytosol] + Pb [cytosol] -> ADP [cytosol] + Phosphate [cytosol] + H+ [cytosol] + Pb [extracellular]
   Genes: 1847728_._3_._peg_._1293 or 1847728_._3_._peg_._1358 or 1847728_._3_._peg_._319

4. glycine transport in/out via proton symport (rxn05582_c), EC 2.A.3.1.-
   Glycine [extracellular] + H+ [extracellular] <-> Glycine [cytosol] + H+ [cytosol]
   Genes: 1847728_._3_._peg_._368 or 1847728_._3_._peg_._369

5. oligopeptide-transporting ATPase (rxn05542_c), EC 3.6.3.23, 3.A.1.5.-
   H2O [cytosol] + ATP [cytosol] + L-alanylglycine [extracellular] -> ADP [cytosol] + Phosphate [cytosol] + H+ [cytosol] + L-alanylglycine [cytosol]
   Genes: 1847728_._3_._peg_._659 or 1847728_._3_._peg_._661 or 1847728_._3_._peg_._660 or 1847728_._3_._peg_._663

6. Dipeptide transport via ABC system (ala-thr) (rxn05545_c), EC 3.A.1.5.-
   H2O [cytosol] + ATP [cytosol] + ala-L-Thr-L [extracellular] -> ADP [cytosol] + Phosphate [cytosol] + H+ [cytosol] + ala-L-Thr-L [cytosol]
   Genes: 1847728_._3_._peg_._659 or 1847728_._3_._peg_._661 or 1847728_._3_._peg_._660 or 1847728_._3_._peg_._663

7. Dipeptide transport via ABC system (ala-glu) (rxn05541_c), EC 3.A.1.5.-
   H2O [cytosol] + ATP [cytosol] + ala-L-glu-L [extracellular] -> ADP [cytosol] + Phosphate [cytosol] + H+ [cytosol] + ala-L-glu-L [cytosol]
   Genes: 1847728_._3_._peg_._659 or 1847728_._3_._peg_._661 or 1847728_._3_._peg_._660 or 1847728_._3_._peg_._663

8. salicin transport via PEP:Pyr PTS (rxn05647_c)
   Phosphoenolpyruvate [cytosol] + Salicin [extracellular] <-> Pyruvate [cytosol] + Salicin-6P [cytosol]
   Genes: 1847728_._3_._peg_._1348 and 1847728_._3_._peg_._297 and 1847728_._3_._peg_._297 and 1847728_._3_._peg_._297

9. D-glucosamine transport via PEP:Pyr PTS (rxn05569_c)
   Phosphoenolpyruvate [cytosol] + GLUM [extracellular] <-> Pyruvate [cytosol] + D-Glucosamine phosphate [cytosol]
   Genes: 1847728_._3_._peg_._1348

10. D-fructose transport via PEP:Pyr PTS (rxn05560_c)
   Phosphoenolpyruvate [cytosol] + D-Fructose [extracellular] <-> Pyruvate [cytosol] + D-fructose-1-phosphate [cytosol]
   Genes: 1847728_._3_._peg_._1348 and 1847728_._3_._peg_._2103 and 1847728_._3_._peg_._2103 and 1847728_._3_._peg_._2103

11. mannitol transport via PEP:Pyr PTS (rxn05617_c)
   Phosphoenolpyruvate [cytosol] + D-Mannitol [extracellular] <-> Pyruvate [cytosol] + D-mannitol-1-phosphate [cytosol]
   Genes: 1847728_._3_._peg_._1348

12. maltose transport via PEP:Pyr PTS (rxn05607_c)
   Phosphoenolpyruvate [cytosol] + Maltose [extracellular] <-> Pyruvate [cytosol] + maltose-6-phosphate [cytosol]
   Genes: 1847728_._3_._peg_._1348 and 1847728_._3_._peg_._1445 and 1847728_._3_._peg_._1445

13. sucrose transport via PEP:Pyr PTS (rxn05655_c)
   Phosphoenolpyruvate [cytosol] + Sucrose [extracellular] <-> Pyruvate [cytosol] + 6-Phosphosucrose [cytosol]
   Genes: 1847728_._3_._peg_._1348 and 1847728_._3_._peg_._2437 and 1847728_._3_._peg_._2437

14. Galactitol transport via PEP:Pyr PTS (rxn05567_c)
   Phosphoenolpyruvate [cytosol] + Dulcose [extracellular] <-> Pyruvate [cytosol] + Galactitol 1-phosphate [cytosol]
   Genes: 1847728_._3_._peg_._1348 and 1847728_._3_._peg_._541

15. N-Acetyl-D-glucosamine transport via PEP:Pyr PTS (rxn05485_c)
   Phosphoenolpyruvate [cytosol] + N-Acetyl-D-glucosamine [extracellular] <-> Pyruvate [cytosol] + N-Acetyl-D-glucosamine 6-phosphate [cytosol]
   Genes: 1847728_._3_._peg_._101 and 1847728_._3_._peg_._101 and 1847728_._3_._peg_._1348

16. arbutin transport via PEP:Pyr PTS (rxn05501_c)
   Phosphoenolpyruvate [cytosol] + Ursin [extracellular] <-> Pyruvate [cytosol] + Arbutin-6P [cytosol]
   Genes: 1847728_._3_._peg_._1348 and 1847728_._3_._peg_._297 and 1847728_._3_._peg_._297 and 1847728_._3_._peg_._297

17. Lactose transport via PEP:Pyr PTS (rxn10865_c)
   Phosphoenolpyruvate [cytosol] + LACT [extracellular] <-> Pyruvate [cytosol] + Lactose-6-phosphate [cytosol]
   Genes: (1847728_._3_._peg_._2133 or 1847728_._3_._peg_._2137 or 1847728_._3_._peg_._333) or (1847728_._3_._peg_._2134 or 1847728_._3_._peg_._2138 or 1847728_._3_._peg_._335) or (1847728_._3_._peg_._2133 or 1847728_._3_._peg_._2137 or 1847728_._3_._peg_._333)

18. D-sorbitol transport via PEP:Pyr PTS (rxn10184_c)
   Phosphoenolpyruvate [cytosol] + Sorbitol [extracellular] <-> Pyruvate [cytosol] + Sorbitol 6-phosphate [cytosol]
   Genes: 1847728_._3_._peg_._1348

19. D-mannose transport via PEP:Pyr PTS (rxn05610_c)
   Phosphoenolpyruvate [cytosol] + D-Mannose [extracellular] <-> Pyruvate [cytosol] + D-mannose-6-phosphate [cytosol]
   Genes: (1847728_._3_._peg_._2110 or 1847728_._3_._peg_._95) or ((1847728_._3_._peg_._327 or 1847728_._3_._peg_._713 or 1847728_._3_._peg_._97) and (1847728_._3_._peg_._713 or 1847728_._3_._peg_._97) and 1847728_._3_._peg_._1348 and 1847728_._3_._peg_._96)

20. D-glucose transport via PEP:Pyr PTS (rxn05226_c)
   D-Glucose [extracellular] + Phosphoenolpyruvate [cytosol] <-> Pyruvate [cytosol] + D-glucose-6-phosphate [cytosol]
   Genes: (1847728_._3_._peg_._839 and 1847728_._3_._peg_._839) or (1847728_._3_._peg_._1348 and 1847728_._3_._peg_._839 and 1847728_._3_._peg_._839) or (1847728_._3_._peg_._1445 and 1847728_._3_._peg_._1445)

21. trehalose transport via PEP:Pyr PTS (rxn02005_c)
   Phosphoenolpyruvate [cytosol] + TRHL [extracellular] <-> Pyruvate [cytosol] + Trehalose 6-phosphate [cytosol]
   Genes: 1847728_._3_._peg_._1348

22. cellobiose transport via PEP:Pyr PTS (rxn05518_c)
   Phosphoenolpyruvate [cytosol] + CELB [extracellular] <-> Pyruvate [cytosol] + cellobiose 6-phoshate [cytosol]
   Genes: ((1847728_._3_._peg_._1213 or 1847728_._3_._peg_._2125 or 1847728_._3_._peg_._2144 or 1847728_._3_._peg_._2151 or 1847728_._3_._peg_._287 or 1847728_._3_._peg_._294 or 1847728_._3_._peg_._317 or 1847728_._3_._peg_._392 or 1847728_._3_._peg_._434 or 1847728_._3_._peg_._521 or 1847728_._3_._peg_._566 or 1847728_._3_._peg_._654 or 1847728_._3_._peg_._890) and 1847728_._3_._peg_._2155) or 1847728_._3_._peg_._2156

23. Cadmium-translocating P-type ATPase (rxn05516_c), EC 3.6.3.3, 3.6.3.46, 3.A.3.-.-
   H2O [cytosol] + ATP [cytosol] + Cd2+ [cytosol] -> ADP [cytosol] + Phosphate [cytosol] + H+ [cytosol] + Cd2+ [extracellular]
   Genes: 1847728_._3_._peg_._1293 or 1847728_._3_._peg_._1358 or 1847728_._3_._peg_._319

24. ATP phosphohydrolase (glycerol-3-phosphate-importing) (rxn05158_c), EC 3.6.3.20, 7.6.2.j
   H2O [cytosol] + ATP [cytosol] + Glycerol-3-phosphate [extracellular] -> ADP [cytosol] + Phosphate [cytosol] + H+ [cytosol] + Glycerol-3-phosphate [cytosol]
   Genes: 1847728_._3_._peg_._1353 or 1847728_._3_._peg_._1355 or 1847728_._3_._peg_._1354

25. H2Ot5 (rxn05319_c)
   H2O [cytosol] -> H2O [extracellular]

26. Na+/glutamate symport (rxn05298_c)
   L-Glutamate [extracellular] + Na+ [extracellular] <-> L-Glutamate [cytosol] + Na+ [cytosol]
   Genes: 1847728_._3_._peg_._46

27. oligopeptide-transporting ATPase (rxn05539_c), EC 3.6.3.23, 3.A.1.5.-
   H2O [cytosol] + ATP [cytosol] + Cys-Gly [extracellular] -> ADP [cytosol] + Phosphate [cytosol] + H+ [cytosol] + Cys-Gly [cytosol]
   Genes: 1847728_._3_._peg_._659 or 1847728_._3_._peg_._661 or 1847728_._3_._peg_._660 or 1847728_._3_._peg_._663

28. D-gluconate transport via proton symport, reversible (rxn05571_c)
   H+ [extracellular] + GLCN [extracellular] <-> H+ [cytosol] + GLCN [cytosol]
   Genes: 1847728_._3_._peg_._2426

29. arginine/ornithine antiporter (rxn10131_c)
   L-Arginine [extracellular] + Ornithine [cytosol] <-> L-Arginine [cytosol] + Ornithine [extracellular]
   Genes: 1847728_._3_._peg_._128 or 1847728_._3_._peg_._2160 or 1847728_._3_._peg_._705

30. iron (II) transport via ABC system (rxn05555_c)
   H2O [cytosol] + ATP [cytosol] + Fe2+ [extracellular] -> ADP [cytosol] + Phosphate [cytosol] + H+ [cytosol] + Fe2+ [cytosol]
   Genes: 1847728_._3_._peg_._1785

31. oligopeptide-transporting ATPase (rxn05535_c), EC 3.6.3.23, 3.A.1.5.-
   H2O [cytosol] + ATP [cytosol] + Gly-Met [extracellular] -> ADP [cytosol] + Phosphate [cytosol] + H+ [cytosol] + Gly-Met [cytosol]
   Genes: 1847728_._3_._peg_._659 or 1847728_._3_._peg_._661 or 1847728_._3_._peg_._660 or 1847728_._3_._peg_._663

32. phosphate-transporting ATPase (rxn05145_c), EC 3.6.3.27, 3.A.1.7.-, 7.3.2.1
   H2O [cytosol] + ATP [cytosol] + Phosphate [extracellular] <-> ADP [cytosol] + 2 Phosphate [cytosol] + H+ [cytosol]
   Genes: (1847728_._3_._peg_._109 or 1847728_._3_._peg_._1402) and (1847728_._3_._peg_._110 or 1847728_._3_._peg_._1403) and (1847728_._3_._peg_._111 or 1847728_._3_._peg_._1404) and (1847728_._3_._peg_._112 or 1847728_._3_._peg_._1405 or 1847728_._3_._peg_._1406)

33. nonpolar-amino-acid-transporting ATPase (rxn05219_c), EC 3.6.3.22
   H2O [cytosol] + ATP [cytosol] + L-Methionine [extracellular] -> ADP [cytosol] + Phosphate [cytosol] + L-Methionine [cytosol] + H+ [cytosol]
   Genes: (1847728_._3_._peg_._1368 or 1847728_._3_._peg_._2480 or 1847728_._3_._peg_._2484) and 1847728_._3_._peg_._2481

34. cytochrome oxidase bo3 (ubiquinol-8: 2.5 protons) (rxn10113_c)
   0.5 O2 [cytosol] + 2.5 H+ [cytosol] + Ubiquinol-8 [cytosol] -> H2O [cytosol] + 2.5 H+ [extracellular] + Ubiquinone-8 [cytosol]
   Genes: 1847728_._3_._peg_._556 and 1847728_._3_._peg_._557

35. Choline ABC transport (rxn05184_c)
   H2O [cytosol] + ATP [cytosol] + Choline sulfate [extracellular] -> ADP [cytosol] + Phosphate [cytosol] + H+ [cytosol] + Choline sulfate [cytosol]
   Genes: 1847728_._3_._peg_._363

36. zinc transport via ABC system (rxn05150_c), EC 3.A.1.15.-, 7.2.2.s
   H2O [cytosol] + ATP [cytosol] + Zn2+ [extracellular] -> ADP [cytosol] + Phosphate [cytosol] + Zn2+ [cytosol] + H+ [cytosol]
   Genes: 1847728_._3_._peg_._512

37. choline transport via ABC system (rxn05159_c)
   H2O [cytosol] + ATP [cytosol] + Choline [extracellular] -> ADP [cytosol] + Phosphate [cytosol] + H+ [cytosol] + Choline [cytosol]
   Genes: 1847728_._3_._peg_._363

38. oligopeptide-transporting ATPase (rxn05533_c), EC 3.6.3.23, 3.A.1.5.-
   H2O [cytosol] + ATP [cytosol] + ala-L-asp-L [extracellular] -> ADP [cytosol] + Phosphate [cytosol] + H+ [cytosol] + ala-L-asp-L [cytosol]
   Genes: 1847728_._3_._peg_._659 or 1847728_._3_._peg_._661 or 1847728_._3_._peg_._660 or 1847728_._3_._peg_._663

39. Gly-Phe ABC transporters (rxn12850_c), EC 3.A.1.5.-
   H2O [cytosol] + ATP [cytosol] + Gly-Phe [extracellular] -> ADP [cytosol] + Phosphate [cytosol] + H+ [cytosol] + Gly-Phe [cytosol]
   Genes: 1847728_._3_._peg_._659 or 1847728_._3_._peg_._661 or 1847728_._3_._peg_._660 or 1847728_._3_._peg_._663

40. D-serine transport via proton symport (rxn05649_c), EC 2.A.3.1.-
   H+ [extracellular] + D-Serine [extracellular] <-> H+ [cytosol] + D-Serine [cytosol]
   Genes: 1847728_._3_._peg_._368 or 1847728_._3_._peg_._369

41. SERt2 (rxn05307_c), EC 2.A.42.-.-
   L-Serine [extracellular] + H+ [extracellular] <-> L-Serine [cytosol] + H+ [cytosol]
   Genes: 1847728_._3_._peg_._368 or 1847728_._3_._peg_._369

42. D-xylose transport in via proton symport (rxn05671_c)
   H+ [extracellular] + Xylose [extracellular] <-> H+ [cytosol] + Xylose [cytosol]
   Genes: 1847728_._3_._peg_._2434 or 1847728_._3_._peg_._2535 or 1847728_._3_._peg_._638

43. D-methionine transport via ABC system (rxn05183_c), EC 7.4.2.j
   H2O [cytosol] + ATP [cytosol] + D-Methionine [extracellular] -> ADP [cytosol] + Phosphate [cytosol] + H+ [cytosol] + D-Methionine [cytosol]
   Genes: (1847728_._3_._peg_._1368 or 1847728_._3_._peg_._2480 or 1847728_._3_._peg_._2484) and 1847728_._3_._peg_._2481

44. Butyro-betaine ABC transport (rxn05193_c)
   H2O [cytosol] + ATP [cytosol] + Butyro-betaine [extracellular] -> ADP [cytosol] + Phosphate [cytosol] + H+ [cytosol] + Butyro-betaine [cytosol]
   Genes: (1847728_._3_._peg_._2380 or 1847728_._3_._peg_._273) and (1847728_._3_._peg_._2380 or 1847728_._3_._peg_._274) and (1847728_._3_._peg_._2381 or 1847728_._3_._peg_._275)

45. Gly-Cys ABC transporters (rxn12848_c), EC 3.A.1.5.-
   H2O [cytosol] + ATP [cytosol] + Gly-Cys [extracellular] -> ADP [cytosol] + Phosphate [cytosol] + H+ [cytosol] + Gly-Cys [cytosol]
   Genes: 1847728_._3_._peg_._659 or 1847728_._3_._peg_._661 or 1847728_._3_._peg_._660 or 1847728_._3_._peg_._663

46. Xanthine ion-coupled transport (rxn05202_c), EC 2.A.40.-.-
   H+ [extracellular] + XAN [extracellular] <-> H+ [cytosol] + XAN [cytosol]
   Genes: 1847728_._3_._peg_._2148 or 1847728_._3_._peg_._383

47. oligopeptide-transporting ATPase (rxn05547_c), EC 3.6.3.23, 3.A.1.5.-
   H2O [cytosol] + ATP [cytosol] + Gly-Gln [extracellular] -> ADP [cytosol] + Phosphate [cytosol] + H+ [cytosol] + Gly-Gln [cytosol]
   Genes: 1847728_._3_._peg_._659 or 1847728_._3_._peg_._661 or 1847728_._3_._peg_._660 or 1847728_._3_._peg_._663

48. ATP phosphohydrolase (disaccharide-importing) (rxn05608_c), EC 3.6.3.18
   H2O [cytosol] + ATP [cytosol] + Amylotriose [extracellular] -> ADP [cytosol] + Phosphate [cytosol] + H+ [cytosol] + Amylotriose [cytosol]
   Genes: 1847728_._3_._peg_._1352

49. D-alanine transport via proton symport (rxn05494_c), EC 2.A.3.1.-
   H+ [extracellular] + D-Alanine [extracellular] <-> H+ [cytosol] + D-Alanine [cytosol]
   Genes: (1847728_._3_._peg_._368 or 1847728_._3_._peg_._369) or (1847728_._3_._peg_._368 or 1847728_._3_._peg_._369)

50. Maltose-ABC transport (rxn05170_c), EC 3.6.3.18, 3.6.3.19, 3.A.1.1.-
   H2O [cytosol] + ATP [cytosol] + Maltose [extracellular] -> ADP [cytosol] + Phosphate [cytosol] + H+ [cytosol] + Maltose [cytosol]
   Genes: 1847728_._3_._peg_._1352

51. L-lactate reversible transport via proton symport (rxn05602_c)
   H+ [extracellular] + L-Lactate [extracellular] <-> H+ [cytosol] + L-Lactate [cytosol]
   Genes: 1847728_._3_._peg_._2167 or 1847728_._3_._peg_._2168

52. L-lysine reversible transport via proton symport (rxn09674_c)
   L-Lysine [extracellular] + H+ [extracellular] <-> L-Lysine [cytosol] + H+ [cytosol]
   Genes: 1847728_._3_._peg_._1098

53. Glycine betaine transport via ABC system (rxn05181_c), EC 3.A.1.12.-
   H2O [cytosol] + ATP [cytosol] + BET [extracellular] -> ADP [cytosol] + Phosphate [cytosol] + H+ [cytosol] + BET [cytosol]
   Genes: ((1847728_._3_._peg_._2380 or 1847728_._3_._peg_._273) and (1847728_._3_._peg_._2380 or 1847728_._3_._peg_._274) and (1847728_._3_._peg_._2381 or 1847728_._3_._peg_._275)) or (1847728_._3_._peg_._2381 or 1847728_._3_._peg_._275)

54. Gly-Try ABC transporters (rxn12851_c), EC 3.A.1.5.-
   H2O [cytosol] + ATP [cytosol] + Gly-Tyr [extracellular] -> ADP [cytosol] + Phosphate [cytosol] + H+ [cytosol] + Gly-Tyr [cytosol]
   Genes: 1847728_._3_._peg_._659 or 1847728_._3_._peg_._661 or 1847728_._3_._peg_._660 or 1847728_._3_._peg_._663

55. ATP phosphohydrolase (ferric-ion-transporting) (rxn05195_c), EC 3.6.3.30, 7.2.2.e
   H2O [cytosol] + ATP [cytosol] + fe3 [extracellular] -> ADP [cytosol] + Phosphate [cytosol] + H+ [cytosol] + fe3 [cytosol]

56. Proton sodium antiport (rxn05209_c)
   H+ [cytosol] + Na+ [extracellular] <-> H+ [extracellular] + Na+ [cytosol]
   Genes: 1847728_._3_._peg_._809 or (1847728_._3_._peg_._1470 or 1847728_._3_._peg_._1537 or 1847728_._3_._peg_._2405) or (1847728_._3_._peg_._1470 or 1847728_._3_._peg_._1537 or 1847728_._3_._peg_._2405)

57. Nitrate reductase (Menaquinol-8) (rxn10121_c)
   2 H+ [cytosol] + Nitrate [cytosol] + Menaquinol 8 [cytosol] <-> H2O [cytosol] + 2 H+ [extracellular] + Nitrite [cytosol] + Menaquinone 8 [cytosol]
   Genes: 1847728_._3_._peg_._1797 and 1847728_._3_._peg_._1798 and 1847728_._3_._peg_._1799 and 1847728_._3_._peg_._1800

58. manganese transport in via proton symport (rxn05618_c), EC 2.A.55.-.-
   Mn2+ [extracellular] + H+ [extracellular] -> Mn2+ [cytosol] + H+ [cytosol]
   Genes: 1847728_._3_._peg_._2459 or 1847728_._3_._peg_._359 or 1847728_._3_._peg_._821 or 1847728_._3_._peg_._903

59. cobalt transport in/out via permease (no H+) (rxn10474_c)
   Co2+ [cytosol] <-> Co2+ [extracellular]
   Genes: 1847728_._3_._peg_._1970

60. Nitrate reductase (Ubiquinol-8) (rxn10120_c), EC 1.7.99.4
   2 H+ [cytosol] + Nitrate [cytosol] + Ubiquinol-8 [cytosol] -> H2O [cytosol] + 2 H+ [extracellular] + Nitrite [cytosol] + Ubiquinone-8 [cytosol]
   Genes: 1847728_._3_._peg_._1797 and 1847728_._3_._peg_._1798 and 1847728_._3_._peg_._1799 and 1847728_._3_._peg_._1800

61. arsenobetaine transport in via ABC system (rxn05504_c)
   H2O [cytosol] + ATP [cytosol] + ARSENOBETAINE [extracellular] -> ADP [cytosol] + Phosphate [cytosol] + H+ [cytosol] + ARSENOBETAINE [cytosol]
   Genes: (1847728_._3_._peg_._2380 or 1847728_._3_._peg_._273) and (1847728_._3_._peg_._2380 or 1847728_._3_._peg_._274) and (1847728_._3_._peg_._2381 or 1847728_._3_._peg_._275)

62. L-methionine S-oxide transport via ABC system (rxn05613_c)
   H2O [cytosol] + ATP [cytosol] + L-Methionine S-oxide [extracellular] -> ADP [cytosol] + Phosphate [cytosol] + H+ [cytosol] + L-Methionine S-oxide [cytosol]
   Genes: (1847728_._3_._peg_._1368 or 1847728_._3_._peg_._2480 or 1847728_._3_._peg_._2484) and 1847728_._3_._peg_._2481

63. Mercury (Hg+2) ABC transporter (rxn10343_c)
   H2O [cytosol] + ATP [cytosol] + Hg2+ [cytosol] -> ADP [cytosol] + Phosphate [cytosol] + H+ [cytosol] + Hg2+ [extracellular]
   Genes: 1847728_._3_._peg_._1293 or 1847728_._3_._peg_._1358 or 1847728_._3_._peg_._319

64. oligopeptide-transporting ATPase (rxn05544_c), EC 3.6.3.23, 3.A.1.5.-
   H2O [cytosol] + ATP [cytosol] + Ala-Leu [extracellular] -> ADP [cytosol] + Phosphate [cytosol] + H+ [cytosol] + Ala-Leu [cytosol]
   Genes: 1847728_._3_._peg_._659 or 1847728_._3_._peg_._661 or 1847728_._3_._peg_._660 or 1847728_._3_._peg_._663

65. oligopeptide-transporting ATPase (rxn05537_c), EC 3.6.3.23
   H2O [cytosol] + ATP [cytosol] + gly-asp-L [extracellular] -> ADP [cytosol] + Phosphate [cytosol] + H+ [cytosol] + gly-asp-L [cytosol]
   Genes: 1847728_._3_._peg_._659 or 1847728_._3_._peg_._661 or 1847728_._3_._peg_._660 or 1847728_._3_._peg_._663

66. cytochrome oxidase bd (menaquinol-8: 2 protons) (rxn10806_c)
   0.5 O2 [cytosol] + 2 H+ [cytosol] + Menaquinol 8 [cytosol] -> H2O [cytosol] + 2 H+ [extracellular] + Menaquinone 8 [cytosol]
   Genes: 1847728_._3_._peg_._556 or 1847728_._3_._peg_._557

67. monosaccharide-transporting ATPase (rxn05160_c), EC 3.6.3.17
   H2O [cytosol] + ATP [cytosol] + D-Ribose [extracellular] -> ADP [cytosol] + Phosphate [cytosol] + H+ [cytosol] + D-Ribose [cytosol]
   Genes: 1847728_._3_._peg_._1995

68. Hypoxanthine ion-coupled transport (rxn05201_c)
   H+ [extracellular] + HYXN [extracellular] <-> H+ [cytosol] + HYXN [cytosol]
   Genes: 1847728_._3_._peg_._1490 or 1847728_._3_._peg_._2453

69. Crotono-betaine ABC transport (rxn05192_c)
   H2O [cytosol] + ATP [cytosol] + crotonobetaine [extracellular] -> ADP [cytosol] + Phosphate [cytosol] + H+ [cytosol] + crotonobetaine [cytosol]
   Genes: (1847728_._3_._peg_._2380 or 1847728_._3_._peg_._273) and (1847728_._3_._peg_._2380 or 1847728_._3_._peg_._274) and (1847728_._3_._peg_._2381 or 1847728_._3_._peg_._275)

70. Dipeptide transport via ABC system (gly-pro-L) (rxn05538_c), EC 3.A.1.5.-
   H2O [cytosol] + ATP [cytosol] + gly-pro-L [extracellular] -> ADP [cytosol] + Phosphate [cytosol] + H+ [cytosol] + gly-pro-L [cytosol]
   Genes: 1847728_._3_._peg_._659 or 1847728_._3_._peg_._661 or 1847728_._3_._peg_._660 or 1847728_._3_._peg_._663

71. maltohexaose transport via ABC system (rxn10174_c)
   H2O [cytosol] + ATP [cytosol] + Maltohexaose [extracellular] -> ADP [cytosol] + Phosphate [cytosol] + H+ [cytosol] + Maltohexaose [cytosol]
   Genes: 1847728_._3_._peg_._1352

72. Gly-Leu ABC transporters (rxn12849_c), EC 3.A.1.5.-
   H2O [cytosol] + ATP [cytosol] + Gly-Leu [extracellular] -> ADP [cytosol] + Phosphate [cytosol] + H+ [cytosol] + Gly-Leu [cytosol]
   Genes: 1847728_._3_._peg_._659 or 1847728_._3_._peg_._661 or 1847728_._3_._peg_._660 or 1847728_._3_._peg_._663

73. ABC-type manganese permease complex (rxn05149_c), EC 3.6.3.35, 3.A.1.15.-, 7.2.2.c
   H2O [cytosol] + ATP [cytosol] + Mn2+ [extracellular] -> ADP [cytosol] + Phosphate [cytosol] + Mn2+ [cytosol] + H+ [cytosol]
   Genes: 1847728_._3_._peg_._728 and 1847728_._3_._peg_._729 and 1847728_._3_._peg_._730

74. O2 transport via diffusion (rxn05468_c)
   O2 [extracellular] <-> O2 [cytosol]

75. Dipeptide transport via ABC system (gly-glu) (rxn05534_c)
   H2O [cytosol] + ATP [cytosol] + gly-glu-L [extracellular] -> ADP [cytosol] + Phosphate [cytosol] + H+ [cytosol] + gly-glu-L [cytosol]
   Genes: 1847728_._3_._peg_._659 or 1847728_._3_._peg_._661 or 1847728_._3_._peg_._660 or 1847728_._3_._peg_._663

76. oligopeptide-transporting ATPase (rxn05540_c), EC 3.6.3.23, 3.A.1.5.-
   H2O [cytosol] + ATP [cytosol] + Ala-Gln [extracellular] -> ADP [cytosol] + Phosphate [cytosol] + H+ [cytosol] + Ala-Gln [cytosol]
   Genes: 1847728_._3_._peg_._659 or 1847728_._3_._peg_._661 or 1847728_._3_._peg_._660 or 1847728_._3_._peg_._663

77. Uracil permease (rxn05197_c), EC 2.A.40.-.-
   H+ [extracellular] + Uracil [extracellular] <-> H+ [cytosol] + Uracil [cytosol]
   Genes: 1847728_._3_._peg_._375

78. Dipeptide transport via ABC system (met-ala) (rxn05536_c), EC 3.A.1.5.-
   H2O [cytosol] + ATP [cytosol] + met-L-ala-L [extracellular] -> ADP [cytosol] + Phosphate [cytosol] + H+ [cytosol] + met-L-ala-L [cytosol]
   Genes: 1847728_._3_._peg_._659 or 1847728_._3_._peg_._661 or 1847728_._3_._peg_._660 or 1847728_._3_._peg_._663

79. Dipeptide transport via ABC system (gly-asn) (rxn05546_c), EC 3.A.1.5.-
   H2O [cytosol] + ATP [cytosol] + gly-asn-L [extracellular] -> ADP [cytosol] + Phosphate [cytosol] + H+ [cytosol] + gly-asn-L [cytosol]
   Genes: 1847728_._3_._peg_._659 or 1847728_._3_._peg_._661 or 1847728_._3_._peg_._660 or 1847728_._3_._peg_._663

80. Potassium uptake (rxn05206_c), EC 1.A.1.-.-
   K+ [extracellular] <-> K+ [cytosol]
   Genes: 1847728_._3_._peg_._799

81. oligopeptide-transporting ATPase (rxn05543_c), EC 3.6.3.23, 3.A.1.5.-
   H2O [cytosol] + ATP [cytosol] + Ala-His [extracellular] -> ADP [cytosol] + Phosphate [cytosol] + H+ [cytosol] + Ala-His [cytosol]
   Genes: 1847728_._3_._peg_._659 or 1847728_._3_._peg_._661 or 1847728_._3_._peg_._660 or 1847728_._3_._peg_._663

82. CO2 transporter via diffusion (rxn05467_c)
   CO2 [extracellular] <-> CO2 [cytosol]

83. sulfate transport in via proton symport (rxn05651_c), EC 2.A.53.-.-
   Sulfate [extracellular] + H+ [extracellular] -> Sulfate [cytosol] + H+ [cytosol]

84. NADH dehydrogenase (demethylmenaquinone-8 & 2.8 protons) (rxn10124_c), EC 1.6.5.3
   NAD [cytosol] + 2.8 H+ [extracellular] + 2-Demethylmenaquinol 8 [cytosol] -> NADH [cytosol] + 3.8 H+ [cytosol] + 2-Demethylmenaquinone 8 [cytosol]

85. Nucleoside transport (GTP) (rxn12663_c)
   GTP [extracellular] -> GTP [cytosol]

86. CoA transporter (rxn10832_c)
   CoA [extracellular] -> CoA [cytosol]

87. Heme transport via ABC system (rxn05148_c)
   H2O [cytosol] + ATP [cytosol] + Heme [extracellular] -> ADP [cytosol] + Phosphate [cytosol] + Heme [cytosol] + H+ [cytosol]

88. Octadecanoate transport via proton symport (rxn10161_c)
   H+ [extracellular] + ocdca [extracellular] -> H+ [cytosol] + ocdca [cytosol]

89. spermidine transport via ABC system (rxn05175_c), EC 3.6.3.31
   H2O [cytosol] + ATP [cytosol] + Spermidine [extracellular] -> ADP [cytosol] + Phosphate [cytosol] + H+ [cytosol] + Spermidine [cytosol]

90. Menaquinone transport (rxn12664_c)
   Menaquinone 7 [extracellular] -> Menaquinone 7 [cytosol]

91. calcium transport in/out via proton antiporter (rxn05514_c), EC 2.A.19.-.-
   Ca2+ [extracellular] + H+ [cytosol] -> Ca2+ [cytosol] + H+ [extracellular]

92. nonpolar-amino-acid-transporting ATPase (rxn05168_c), EC 3.6.3.22
   H2O [cytosol] + ATP [cytosol] + L-Valine [extracellular] -> ADP [cytosol] + Phosphate [cytosol] + H+ [cytosol] + L-Valine [cytosol]

93. nonpolar-amino-acid-transporting ATPase (rxn05179_c), EC 3.6.3.22
   H2O [cytosol] + ATP [cytosol] + L-Isoleucine [extracellular] -> ADP [cytosol] + Phosphate [cytosol] + H+ [cytosol] + L-Isoleucine [cytosol]

94. riboflavin transport in via proton symport (rxn05645_c)
   H+ [extracellular] + Riboflavin [extracellular] -> H+ [cytosol] + Riboflavin [cytosol]

95. folate transport via proton simport (rxn05255_c)
   H+ [extracellular] + Folate [extracellular] -> H+ [cytosol] + Folate [cytosol]

96. NADP transporter (rxn13360_c)
   NADP [extracellular] -> NADP [cytosol]

97. thiamine transport via ABC system (rxn05177_c), EC 7.6.2.p
   H2O [cytosol] + ATP [cytosol] + Thiamin [extracellular] -> ADP [cytosol] + Phosphate [cytosol] + H+ [cytosol] + Thiamin [cytosol]

98. chlorideion transport out via diffusion (rxn10473_c)
   Cl- [extracellular] -> Cl- [cytosol]

99. Dinucleoside transport (dGTP) (rxn12648_c)
   dGTP [extracellular] -> dGTP [cytosol]

100. L-tryptophan transport in via proton symport (rxn05663_c), EC 2.A.3.1.-
   L-Tryptophan [extracellular] + H+ [extracellular] -> L-Tryptophan [cytosol] + H+ [cytosol]

101. Copper transport via ABC system (rxn10481_c)
   H2O [cytosol] + ATP [cytosol] + Cu2+ [extracellular] -> ADP [cytosol] + Phosphate [cytosol] + Cu2+ [cytosol] + H+ [cytosol]
   Genes: 1847728_._3_._peg_._1293 or 1847728_._3_._peg_._1358 or 1847728_._3_._peg_._319

102. Copper-transporting ATPase (rxn05528_c), EC 3.6.3.-, 3.6.3.4, 3.A.3.-.-
   H2O [cytosol] + ATP [cytosol] + Cu2+ [cytosol] -> ADP [cytosol] + Phosphate [cytosol] + Cu2+ [extracellular] + H+ [cytosol]
   Genes: 1847728_._3_._peg_._1293 or 1847728_._3_._peg_._1358 or 1847728_._3_._peg_._319

103. Mg2+-importing ATPase (rxn10571_c), EC 3.6.3.2, 7.2.2.m
   H2O [cytosol] + ATP [cytosol] + Mg [extracellular] -> ADP [cytosol] + Phosphate [cytosol] + H+ [cytosol] + Mg [cytosol]

104. magnesium transport in/out via permease (no H+) (rxn05616_c), EC 1.A.35.-.-
   Mg [cytosol] <-> Mg [extracellular]
   Genes: 1847728_._3_._peg_._1970

Genes: 1847728_._3_._peg_._556, 1847728_._3_._peg_._1368, 1847728_._3_._peg_._2480, 1847728_._3_._peg_._2484, 1847728_._3_._peg_._2481, 1847728_._3_._peg_._1293, 1847728_._3_._peg_._1358, 1847728_._3_._peg_._319, 1847728_._3_._peg_._368, 1847728_._3_._peg_._369, 1847728_._3_._peg_._659, 1847728_._3_._peg_._661, 1847728_._3_._peg_._660, 1847728_._3_._peg_._663, 1847728_._3_._peg_._1348, 1847728_._3_._peg_._297, 1847728_._3_._peg_._2103, 1847728_._3_._peg_._1353, 1847728_._3_._peg_._1355, 1847728_._3_._peg_._1354, 1847728_._3_._peg_._46, 1847728_._3_._peg_._2426, 1847728_._3_._peg_._128, 1847728_._3_._peg_._2160, 1847728_._3_._peg_._705, 1847728_._3_._peg_._1785, 1847728_._3_._peg_._1445, 1847728_._3_._peg_._109, 1847728_._3_._peg_._1402, 1847728_._3_._peg_._110, 1847728_._3_._peg_._1403, 1847728_._3_._peg_._111, 1847728_._3_._peg_._1404, 1847728_._3_._peg_._112, 1847728_._3_._peg_._1405, 1847728_._3_._peg_._1406, 1847728_._3_._peg_._557, 1847728_._3_._peg_._363, 1847728_._3_._peg_._512, 1847728_._3_._peg_._2437, 1847728_._3_._peg_._541, 1847728_._3_._peg_._2434, 1847728_._3_._peg_._2535, 1847728_._3_._peg_._638, 1847728_._3_._peg_._101, 1847728_._3_._peg_._2380, 1847728_._3_._peg_._273, 1847728_._3_._peg_._274, 1847728_._3_._peg_._2381, 1847728_._3_._peg_._275, 1847728_._3_._peg_._2133, 1847728_._3_._peg_._2137, 1847728_._3_._peg_._333, 1847728_._3_._peg_._2134, 1847728_._3_._peg_._2138, 1847728_._3_._peg_._335, 1847728_._3_._peg_._2148, 1847728_._3_._peg_._383, 1847728_._3_._peg_._1352, 1847728_._3_._peg_._2110, 1847728_._3_._peg_._95, 1847728_._3_._peg_._327, 1847728_._3_._peg_._713, 1847728_._3_._peg_._97, 1847728_._3_._peg_._96, 1847728_._3_._peg_._2167, 1847728_._3_._peg_._2168, 1847728_._3_._peg_._1098, 1847728_._3_._peg_._809, 1847728_._3_._peg_._1470, 1847728_._3_._peg_._1537, 1847728_._3_._peg_._2405, 1847728_._3_._peg_._1797, 1847728_._3_._peg_._1798, 1847728_._3_._peg_._1799, 1847728_._3_._peg_._1800, 1847728_._3_._peg_._2459, 1847728_._3_._peg_._359, 1847728_._3_._peg_._821, 1847728_._3_._peg_._903, 1847728_._3_._peg_._1970, 1847728_._3_._peg_._839, 1847728_._3_._peg_._1995, 1847728_._3_._peg_._1490, 1847728_._3_._peg_._2453, 1847728_._3_._peg_._728, 1847728_._3_._peg_._729, 1847728_._3_._peg_._730, 1847728_._3_._peg_._375, 1847728_._3_._peg_._799, 1847728_._3_._peg_._1213, 1847728_._3_._peg_._2125, 1847728_._3_._peg_._2144, 1847728_._3_._peg_._2151, 1847728_._3_._peg_._287, 1847728_._3_._peg_._294, 1847728_._3_._peg_._317, 1847728_._3_._peg_._392, 1847728_._3_._peg_._434, 1847728_._3_._peg_._521, 1847728_._3_._peg_._566, 1847728_._3_._peg_._654, 1847728_._3_._peg_._890, 1847728_._3_._peg_._2155, 1847728_._3_._peg_._2156